MapMan bin: Cellular respiration > glycolysis > cytosolic glycolysis
Species: Avicennia marina
Database: MapMan bin assignment (PLAZA 5.0)
Identifier: 2.1.1
Parent bin: Cellular respiration > glycolysis
Child terms with annotated genes: Cellular respiration > glycolysis > cytosolic glycolysis > phosphofructokinase activities (10); Cellular respiration > glycolysis > cytosolic glycolysis > fructose-bisphosphate aldolase (FBA) (4); Cellular respiration > glycolysis > cytosolic glycolysis > triose-phosphate isomerase (1); Cellular respiration > glycolysis > cytosolic glycolysis > glyceraldehyde 3-phosphate dehydrogenase activities (5); Cellular respiration > glycolysis > cytosolic glycolysis > phosphoglycerate kinase (3); Cellular respiration > glycolysis > cytosolic glycolysis > phosphoglycerate mutase (2); Cellular respiration > glycolysis > cytosolic glycolysis > pyruvate kinase (3)

Cellular respiration > glycolysis > cytosolic glycolysis > phosphofructokinase activities (10):
MSTRG.1008, MSTRG.27220, MSTRG.16007, MSTRG.19542, MSTRG.24523, MSTRG.13127, MSTRG.7184, MSTRG.24899, MSTRG.14037, MSTRG.10590

Cellular respiration > glycolysis > cytosolic glycolysis > fructose-bisphosphate aldolase (FBA) (4):
- MSTRG.15816
- MSTRG.10352
- MSTRG.5811
- MSTRG.19233

Cellular respiration > glycolysis > cytosolic glycolysis > triose-phosphate isomerase (1):
MSTRG.8991

Cellular respiration > glycolysis > cytosolic glycolysis > glyceraldehyde 3-phosphate dehydrogenase activities (5):
MSTRG.22917, MSTRG.24072, MSTRG.3107, MSTRG.6131, MSTRG.7974

Cellular respiration > glycolysis > cytosolic glycolysis > phosphoglycerate kinase (3):
MSTRG.14565, MSTRG.7077, MSTRG.16099

Cellular respiration > glycolysis > cytosolic glycolysis > phosphoglycerate mutase (2):
MSTRG.13853, MSTRG.16395

Cellular respiration > glycolysis > cytosolic glycolysis > pyruvate kinase (3):
MSTRG.12805, MSTRG.416, MSTRG.8101
